Glycerophospholipid metabolism - Rhizobium favelukesii
KEGG pathway rhl00564
Organism: Rhizobium favelukesii (Prokaryotes > Bacteria > Alphaproteobacteria > Rhizobium)
Projected from a reference pathway through KEGG orthologs, so not all of it need apply to this organism.
Class: Metabolism > Lipid metabolism

[Phosphatidylcholine (PC) biosynthesis, PE => PC (module M00091, complete in this genome)]
1) Phosphatidylethanolamine => Phosphatidyl-N-methylethanolamine. S-Adenosyl-L-methionine + Phosphatidylethanolamine <=> S-Adenosyl-L-homocysteine + Phosphatidyl-N-methylethanolamine (R02056, EC 2.1.1.17). Catalysed by phosphatidylethanolamine/phosphatidyl-N-methylethanolamine N-methyltransferase: pmtA (LPU83_0386).
2) Phosphatidyl-N-methylethanolamine => Phosphatidyl-N-dimethylethanolamine. S-Adenosyl-L-methionine + Phosphatidyl-N-methylethanolamine <=> S-Adenosyl-L-homocysteine + Phosphatidyl-N-dimethylethanolamine (R03424, EC 2.1.1.71). Catalysed by phosphatidylethanolamine/phosphatidyl-N-methylethanolamine N-methyltransferase: pmtA.
3) Phosphatidyl-N-dimethylethanolamine => Phosphatidylcholine. S-Adenosyl-L-methionine + Phosphatidyl-N-dimethylethanolamine <=> S-Adenosyl-L-homocysteine + Phosphatidylcholine (R01320, EC 2.1.1.71). Catalysed by phosphatidylethanolamine/phosphatidyl-N-methylethanolamine N-methyltransferase: pmtA.

[Phosphatidylethanolamine (PE) biosynthesis, PA => PS => PE (module M00093, complete in this genome)]
1) Phosphatidate => CDP-diacylglycerol. CTP + Phosphatidate <=> Diphosphate + CDP-diacylglycerol (R01799, EC 2.7.7.41). Catalysed by phosphatidate cytidylyltransferase: cdsA (LPU83_2576), cdsAb (LPU83_4154).
2) CDP-diacylglycerol => Phosphatidylserine. CDP-diacylglycerol + L-Serine <=> CMP + Phosphatidylserine (R01800, EC 2.7.8.8). Catalysed by CDP-diacylglycerol---serine O-phosphatidyltransferase: pssA (LPU83_1365).
3) Phosphatidylserine => Phosphatidylethanolamine. Phosphatidylserine <=> Phosphatidylethanolamine + CO2 (R02055, EC 4.1.1.65). Catalysed by phosphatidylserine decarboxylase: psd (LPU83_1366).

[Further reactions]
  1,2-Diacyl-sn-glycerol => Phosphatidate. ATP + 1,2-Diacyl-sn-glycerol <=> ADP + Phosphatidate (R02240, EC 2.7.1.107). Catalysed by diacylglycerol kinase (ATP): dgkA (LPU83_2194).
  1,2-Diacyl-sn-glycerol => Diacylglycerylhomoserine. 1,2-Diacyl-sn-glycerol + S-Adenosyl-L-methionine <=> Diacylglycerylhomoserine + 5'-Methylthioadenosine (R09072). Catalysed by S-adenosylmethionine-diacylglycerol 3-amino-3-carboxypropyl transferase: btaA (LPU83_2753).
  Diacylglycerylhomoserine => Diacylglyceryl-N,N,N-trimethylhomoserine. Diacylglycerylhomoserine + 3 S-Adenosyl-L-methionine <=> Diacylglyceryl-N,N,N-trimethylhomoserine + 3 S-Adenosyl-L-homocysteine (R09073). Catalysed by S-adenosylmethionine-diacylgycerolhomoserine-N-methlytransferase: btaB (LPU83_2754).
  sn-Glycero-3-phosphocholine => sn-Glycerol 3-phosphate + Choline. sn-Glycero-3-phosphocholine + H2O <=> Choline + sn-Glycerol 3-phosphate (R01030, EC 3.1.4.46). Catalysed by glycerophosphoryl diester phosphodiesterase: glpQ (LPU83_2370).
  sn-Glycerol 3-phosphate <=> Glycerone phosphate. sn-Glycerol 3-phosphate + NAD+ <=> Glycerone phosphate + NADH + H+ (R00842, EC 1.1.1.94). Catalysed by glycerol-3-phosphate dehydrogenase (NAD(P)+): gpsA (LPU83_3931).
  1-Acyl-sn-glycerol 3-phosphate => Phosphatidate. Phosphatidate + CoA <=> 1-Acyl-sn-glycerol 3-phosphate + Acyl-CoA (R02241, EC 2.3.1.51). Catalysed by 1-acyl-sn-glycerol-3-phosphate acyltransferase: plsC (LPU83_3832).
  sn-Glycerol 3-phosphate <=> Glycerone phosphate. sn-Glycerol 3-phosphate + NADP+ <=> Glycerone phosphate + NADPH + H+ (R00844, EC 1.1.1.94). Catalysed by glycerol-3-phosphate dehydrogenase (NAD(P)+): gpsA.
  sn-Glycerol 3-phosphate <=> Glycerone phosphate. sn-Glycerol 3-phosphate + FAD <=> Glycerone phosphate + FADH2 (R00848, EC 1.1.5.3). Catalysed by glycerol-3-phosphate dehydrogenase: glpD (LPU83_2053).
  sn-Glycerol 3-phosphate => 1-Acyl-sn-glycerol 3-phosphate. Acyl phosphate + sn-Glycerol 3-phosphate <=> 1-Acyl-sn-glycerol 3-phosphate + Orthophosphate (R12241, EC 2.3.1.275). Catalysed by acyl phosphate:glycerol-3-phosphate acyltransferase: plsY (LPU83_1696).
  sn-Glycero-3-phosphoethanolamine => Ethanolamine + sn-Glycerol 3-phosphate. sn-Glycero-3-phosphoethanolamine + H2O <=> Ethanolamine + sn-Glycerol 3-phosphate (R01470, EC 3.1.4.46). Catalysed by glycerophosphoryl diester phosphodiesterase: glpQ.
  CDP-diacylglycerol => Phosphatidylglycerophosphate. CDP-diacylglycerol + sn-Glycerol 3-phosphate <=> CMP + Phosphatidylglycerophosphate (R01801, EC 2.7.8.5). Catalysed by CDP-diacylglycerol---glycerol-3-phosphate 3-phosphatidyltransferase: pgsA (LPU83_1426).
  Phosphatidylglycerol => Cardiolipin. 2 Phosphatidylglycerol <=> Cardiolipin + Glycerol (R07390, EC 2.7.8.-). Catalysed by cardiolipin synthase A/B: LPU83_pLPU83d0097.
  Phosphatidylglycerol => Cardiolipin. Phosphatidylglycerol + Phosphatidylethanolamine <=> Cardiolipin + Ethanolamine (R11062, EC 2.7.8.-). Catalysed by cardiolipin synthase C: LPU83_4015.
  CDP-diacylglycerol => Phosphatidylcholine. CDP-diacylglycerol + Choline <=> CMP + Phosphatidylcholine (R05794, EC 2.7.8.24). Catalysed by phosphatidylcholine synthase: pcs (LPU83_2441).

[Other genes on the map]
  pldB (LPU83_3566): lysophospholipase [K01048; EC 3.1.1.5]

[Modules complete in this genome]
  Phosphatidylcholine (PC) biosynthesis, PE => PC (M00091)
  Phosphatidylethanolamine (PE) biosynthesis, PA => PS => PE (M00093)
